Organism: Trochodendron aralioides
Source: MapMan bin assignment (PLAZA 5.0)

Catalytic subunit alpha (3):
TAR622G1104, TAR371G0650, TAR623G0827

Subunit beta (10):
TAR624G1362, TAR369G0219, TAR623G0963, TAR636G2020, TAR623G0112, TAR633G2710, TAR629G3175, TAR633G2453, TAR629G2184, TAR626G1827

Subunit gamma (2):
TAR371G0100, TAR374G0301

Subunit betagamma (3):
TAR362G0013, TAR622G0599, TAR633G2083

MapMan bin: Multi-process regulation > SnRK1-kinase regulatory system > SnRK1 protein kinase complex
Identifier: 27.3.1
Parent bin: Multi-process regulation > SnRK1-kinase regulatory system
Child terms with annotated genes: Multi-process regulation > SnRK1-kinase regulatory system > SnRK1 protein kinase complex > catalytic subunit alpha (3); Multi-process regulation > SnRK1-kinase regulatory system > SnRK1 protein kinase complex > regulatory subunit beta (10); Multi-process regulation > SnRK1-kinase regulatory system > SnRK1 protein kinase complex > regulatory subunit gamma (2); Multi-process regulation > SnRK1-kinase regulatory system > SnRK1 protein kinase complex > regulatory subunit betagamma (3)
